Gut microbiome atlas model msp_1818: Reactions with no subsystem (part 1 of 3)
Organism: unclassified Saccharopolyspora (metagenomic species pangenome msp_1818)
660 reactions.

1. Cyclobutadipyrimidine (in DNA) pyrimidine-lyase, EC 4.1.99.3
   Cyclobutadipyrimidine <-> 2 H+ + 2 Pyrimidine 5'-deoxynucleotide  (cytosol)

2. Choline:oxygen 1-oxidoreductase, EC 1.1.3.17
   O2 + 2 Choline -> 2 H2O + 2 Betaine aldehyde  (cytosol)

3. Choline:(acceptor) 1-oxidoreductase, EC 1.1.99.1
   H2O + FAD + Betaine aldehyde -> H+ + BET + FADH2  (cytosol)

4. choline dehydrogenase (FAD-dependent), EC 1.1.99.1
   FAD + Choline <-> Betaine aldehyde + FADH2  (cytosol)

5. Choline 1-oxidoreductase, EC 1.1.99.1
   H2O + Pyrroloquinoline-quinone + Betaine aldehyde -> H+ + BET + PQQH2  (cytosol)

6. NADPH:ferricytochrome oxidoreductase, EC 1.6.2.4
   NADPH + 2 Ferricytochrome -> NADP + H+ + 2 Ferrocytochrome  (cytosol)

7. Triphosphate phosphohydrolase, EC 3.6.1.25, 3.6.1.1
   Phosphate + PPi -> H2O + Triphosphate  (cytosol)

8. ATP:polyphosphate phosphotransferase, EC 2.7.4.1
   ADP + H+ + Triphosphate -> ATP + PPi  (cytosol)

9. adenylate kinase (Inorganic triphosphate), EC 2.7.4.3
   AMP + H+ + Triphosphate <-> ADP + PPi  (cytosol)

10. S-Adenosyl-L-homocysteine aminohydrolase, EC 3.5.4.28
   NH3 + S-Inosyl-L-homocysteine -> H2O + S-Adenosyl-homocysteine + H+  (cytosol)

11. S-Adenosyl-L-methionine:uroporphyrin-III C-methyltransferase, EC 2.1.1.107
   2 S-Adenosyl-L-methionine + 2 H+ + Uroporphyrin III <-> 2 S-Adenosyl-homocysteine + Sirohydrochlorin  (cytosol)

12. uroporphyrinogen methyltransferase, EC 2.1.1.107
   2 S-Adenosyl-L-methionine + UroporphyrinogenIII <-> 2 S-Adenosyl-homocysteine + 4 H+ + Sirohydrochlorin  (cytosol)

13. sirohydrochlorin ferrochelatase
   Fe2+ + Sirohydrochlorin <-> 2 H+ + Siroheme  (cytosol)

14. Biomass_Bacteria
   54.613 H2O + 59.98 ATP + 0.001787 NAD + 4.5e-05 NADH + 0.000335 NADPH + 0.000112 NADP + 0.000168 CoA + 0.01128 NH3 + 0.000223 FAD + 0.000223 Pyridoxal phosphate + 0.000223 S-Adenosyl-L-methionine + 0.000279 Acetyl-CoA + 0.2557 L-Glutamate + 0.000223 Heme + 0.003008 Mn2+ + 0.5953 Glycine + 0.003008 Zn2+ + 0.4991 L-Alanine + 0.2091 GTP + 0.3334 L-Lysine + 0.2342 L-Aspartate + 0.000223 GSH + 0.00376 Sulfate + 0.2874 L-Arginine + 0.1298 CTP + 0.2557 L-Glutamine + 0.2097 L-Serine + 0.000223 TPP + 0.003008 Cu2+ + 0.1493 L-Methionine + 0.1401 UTP + 0.004512 Ca2+ + 0.05523 L-Tryptophan + 0.18 L-Phenylalanine + 0.134 L-Tyrosine + 3.1e-05 Malonyl-CoA + 9.8e-05 Succinyl-CoA + 0.08899 L-Cysteine + 0.000223 Tetrahydrofolate + 0.004512 Cl- + 0.4378 L-Leucine + 0.02481 dATP + 0.03327 Putrescine + 0.0921 L-Histidine + 0.000223 5-10-Methylenetetrahydrofolate + 0.2148 L-Proline + 0.2342 L-Asparagine + 0.003008 Co2+ + 0.4119 L-Valine + 0.2465 L-Threonine + 0.000223 10-Formyltetrahydrofolate + 0.000223 Chorismate + 0.000223 Riboflavin + 0.02561 dGTP + 0.007519 Mg + 0.006744 Spermidine + 0.2823 L-Isoleucine + 0.000223 5-Methyltetrahydrofolate + 0.02561 dCTP + 0.02481 TTP + 0.000223 Siroheme + 5.5e-05 Bactoprenyl diphosphate + 0.006767 Fe2+ + 0.006767 fe3 + 0.001345 two linked disacharide tripeptide murein units (uncrosslinked, middle of chain) + 0.000605 two disacharide linked murein units, tripeptide crosslinked tetrapeptide (A2pm->D-ala) (middle of chain) + 0.005381 two linked disacharide tetrapeptide murein units (uncrosslinked, middle of chain) + 0.005448 two disacharide linked murein units, tetrapeptide corsslinked tetrapeptide (A2pm->D-ala) (middle of chain) + 0.000673 three disacharide linked murein units (tetrapeptide crosslinked tetrapeptide (A2pm->D-ala) & tetrapeptide corsslinked tetrapeptide (A2pm->D-ala)) (middle of chain) -> 59.81 ADP + 58.8062 Phosphate + 0.7498 PPi + 59.81 H+ + Biomass  (cytosol)

15. Acetamide amidohydrolase, EC 3.5.1.4
   H2O + Acetamide -> NH3 + Acetate  (cytosol)

16. (E)-Glutaconate CoA-transferase, EC 2.8.3.12
   Acetyl-CoA + Glutaconic acid <-> Acetate + Glutaconyl-1-CoA  (cytosol)

17. O-Acetylhomoserine succinate-lyase (adding cysteine), EC 2.5.1.48
   Selenocysteine + O-Acetylhomoserine <-> Acetate + H+ + Selenocystathionine  (cytosol)

18. Selenocystathionine Lysteine-lyase (deaminating), EC 4.4.1.1
   H2O + Selenocystathionine <-> NH3 + 2-Oxobutyrate + Selenocysteine  (cytosol)

19. (S)-2-Aceto-2-hydroxybutanoate pyruvate-lyase (carboxylating), EC 2.2.1.6
   2-Oxobutyrate + 2-Hydroxyethyl-ThPP -> TPP + 2-Aceto-2-hydroxybutanoate  (cytosol)

20. 2-Oxoglutarate carboxy-lyase, EC 4.1.1.71
   2-Oxoglutarate + TPP + H+ <-> CO2 + Succinatesemialdehyde-thiamindiphosphateanion  (cytosol)

21. 2-Acetolactate pyruvate-lyase (carboxylating), EC 2.2.1.6
   TPP + ALCTT <-> Pyruvate + 2-Hydroxyethyl-ThPP  (cytosol)

22. pyruvate:[dihydrolipoyllysine-residue, EC 1.2.4.1
   Pyruvate + H+ + Lipoamide -> CO2 + S-Acetyldihydrolipoamide  (cytosol)

23. (2S)-2-{[1-(R)-carboxyethyl]amino}pentanoate dehydrogenase (NAD+,, EC 1.5.1.28
   NADH + Pyruvate + H+ + L-Norvaline -> H2O + NAD + (2S)-2-{[1-(R)-Carboxyethyl]amino}pentanoate  (cytosol)

24. Phosphoenolpyruvate:protein-L-histidine N-pros-phosphotransferase, EC 2.7.3.9
   Pyruvate + H+ + Protein N-pros-phosphohistidine -> Phosphoenolpyruvate + Protein histidine  (cytosol)

25. CTP:pyruvate O2-phosphotransferase, EC 2.7.1.40
   Phosphoenolpyruvate + CDP -> Pyruvate + CTP  (cytosol)

26. 2,2-Dialkylglycine carboxylyase(amino-transferring), EC 4.1.1.64
   Pyruvate + 2 H+ + 2,2-Dialkylglycine -> CO2 + L-Alanine + Dialkyl ketone  (cytosol)

27. N-Acetylmuramoyl-Ala amidohydrolase, EC 3.5.1.28
   H2O + N-Acetylmuramoyl-Ala <-> L-Alanine + N-Acetyl-D-muramoate  (cytosol)

28. N-Acetylmuramoyl-Ala amidohydrolase, EC 3.5.1.28
   H2O + N-Acetylmuramoyl-Ala <-> L-Alanine + N-Acetylmuramate  (cytosol)

29. rxn90004, EC 2.7.1.40
   Pyruvate + dCTP <-> Phosphoenolpyruvate + dCDP  (cytosol)

30. UTP:pyruvate O2-phosphotransferase, EC 2.7.1.40
   UDP + Phosphoenolpyruvate -> Pyruvate + UTP  (cytosol)

31. rxn90005, EC 2.7.1.40
   Pyruvate + TTP <-> Phosphoenolpyruvate + dTDP  (cytosol)

32. ITP:pyruvate O2-phosphotransferase, EC 2.7.1.40
   Phosphoenolpyruvate + IDP -> Pyruvate + ITP  (cytosol)

33. ITP:D-fructose-6-phosphate 1-phosphotransferase, EC 2.7.1.11
   ITP + D-fructose-6-phosphate -> IDP + D-fructose-1,6-bisphosphate  (cytosol)

34. adentylate kinase (ITP), EC 2.7.4.3
   AMP + ITP <-> ADP + IDP  (cytosol)

35. ITP:Sedoheptulose 7-phosphate 1-phosphotransferase, EC 2.7.1.11
   ITP + Sedoheptulose7-phosphate -> IDP + Sedoheptulose 1,7-bisphosphate  (cytosol)

36. UTP:D-fructose-6-phosphate 1-phosphotransferase, EC 2.7.1.11
   UTP + D-fructose-6-phosphate -> UDP + D-fructose-1,6-bisphosphate  (cytosol)

37. UTP:1-phospho-alpha-D-glucuronate uridylyltransferase, EC 2.7.7.44
   UTP + D-Glucuronate 1-phosphate <-> PPi + UDPglucuronate  (cytosol)

38. alpha-D-glucuronate:N-acetyl-beta-D-galactosaminyl-(1->4)-beta-D-, EC 2.4.1.226
   UDPglucuronate + N-Acetyl-beta-D-galactosaminyl-(1->4)-beta-D- glucuronosylproteoglycan <-> UDP + beta-D-Glucuronosyl-(1->3)-N-acetyl-beta-D-galactosaminyl-(1->4)- beta-D-glucuronosylproteoglycan  (cytosol)

39. UDP-D-glucuronate pyrophosphohydrolase (periplasm), EC 3.6.1.45
   H2O + UDPglucuronate -> UMP + D-Glucuronate 1-phosphate  (cytosol)

40. UDPMurAc(oyl-L-Ala-D-gamma-Glu-L-Lys-D-Ala-D-Ala):undecaprenyl-, EC 2.7.8.13
   Undecaprenylphosphate + UDP-N-acetylmuramoyl-L-alanyl-D-glutamyl-L-lysyl-D-alanyl-D-alanine <-> UMP + N-acetylmuramoyl-L-alanyl-D-glutamyl-L-lysyl-D-alanyl-D-alanine-diphosphoundecaprenol  (cytosol)

41. UDP-N-acetylglucosamine-N-acetylmuramyl-(pentapeptide)pyrophosphoryl-undecaprenol N-acetylglucosamine transferase, EC 2.4.1.227
   UDP-N-acetylglucosamine + N-acetylmuramoyl-L-alanyl-D-glutamyl-L-lysyl-D-alanyl-D-alanine-diphosphoundecaprenol <-> UDP + Undecaprenyl-diphospho-N-acetylmuramoyl-(N-acetylglucosamine)-L-alanyl-D-glutamyl-L-lysyl-D-alanyl-D-alanine  (cytosol)

42. Undecaprenyl-diphospho-N-acetylmuramoyl-(N-acetylglucosamine)-, EC 6.3.1.2
   ATP + NH3 + Undecaprenyl-diphospho-N-acetylmuramoyl-(N-acetylglucosamine)-L-alanyl-D-glutamyl-L-lysyl-D-alanyl-D-alanine -> ADP + Phosphate + H+ + Undecaprenyl-diphospho-N-acetylmuramoyl-(N-acetylglucosamine)-L-alanyl-D-glutaminyl-L-lysyl-D-alanyl-D-alanine  (cytosol)

43. UTP:Sedoheptulose 7-phosphate 1-phosphotransferase, EC 2.7.1.11
   UTP + Sedoheptulose7-phosphate -> UDP + Sedoheptulose 1,7-bisphosphate  (cytosol)

44. ribonucleoside-triphosphate reductase (UTP) (flavodoxin)
   UTP + flavodoxin (reduced) <-> H2O + dUTP + flavodoxin (oxidized)  (cytosol)

45. flavodoxin reductase (NADPH), EC 1.18.1.2
   NADPH + H+ + flavodoxin (oxidized) <-> NADP + flavodoxin (reduced)  (cytosol)

46. ribonucleoside-triphosphate reductase (ATP) (flavodoxin)
   ATP + flavodoxin (reduced) <-> H2O + dATP + flavodoxin (oxidized)  (cytosol)

47. rxn90003, EC 2.7.2.3
   H+ + dATP + 3-Phosphoglycerate <-> dADP + 1,3-Bisphospho-D-glycerate  (cytosol)

48. rxn90002, EC 2.7.2.3
   H+ + 3-Phosphoglycerate + dGTP <-> 1,3-Bisphospho-D-glycerate + dGDP  (cytosol)

49. ribonucleoside-triphosphate reductase (GTP) (flavodoxin)
   GTP + flavodoxin (reduced) <-> H2O + dGTP + flavodoxin (oxidized)  (cytosol)

50. NAD kinase (dGTP), EC 2.7.1.23
   NAD + dGTP -> NADP + dGDP  (cytosol)

51. ribonucleoside-triphosphate reductase (CTP) (flavodoxin)
   CTP + flavodoxin (reduced) <-> H2O + dCTP + flavodoxin (oxidized)  (cytosol)

52. UDP-N-acetylglucosamine diphosphorylase, EC 2.7.7.23
   UTP + N-Acetyl-D-glucosamine1-phosphate <-> PPi + UDP-N-acetyl-D-galactosamine  (cytosol)

53. UDP-N-acetyl-D-galactosamine:D-glucuronyl-N-acetyl-1,3-beta-D-, EC 2.4.1.175
   UDP-N-acetyl-D-galactosamine + D-Glucuronyl-N-acetyl-1,3-beta-D-galactosaminylproteoglycan <-> UDP + N-Acetyl-beta-D-galactosaminyl-1,4-beta-D-glucuronyl-N-acetyl-1,3- beta-D-galactosaminylproteoglycan  (cytosol)

54. UDP-N-acetyl-D-galactosamine pyrophosphohydrolase (periplasm), EC 3.6.1.45
   H2O + UDP-N-acetyl-D-galactosamine -> UMP + N-Acetyl-D-galactosamine 1-phosphate  (cytosol)

55. CTP:D-fructose-6-phosphate 1-phosphotransferase, EC 2.7.1.11
   CTP + D-fructose-6-phosphate -> CDP + D-fructose-1,6-bisphosphate  (cytosol)

56. CTP:Sedoheptulose 7-phosphate 1-phosphotransferase, EC 2.7.1.11
   CTP + Sedoheptulose7-phosphate -> CDP + Sedoheptulose 1,7-bisphosphate  (cytosol)

57. CDP-diacylglycerol synthetase (n-C12:0), EC 2.7.7.41
   CTP + 1,2-didodecanoyl-sn-glycerol 3-phosphate <-> PPi + CDP-1,2-didodecanoylglycerol  (cytosol)

58. Phosphatidylglycerol synthase (n-C12:0), EC 2.7.8.5
   Glycerol-3-phosphate + CDP-1,2-didodecanoylglycerol <-> CMP + Phosphatidylglycerophosphate didodecanoyl  (cytosol)

59. Phosphatidylserine syntase (n-C12:0), EC 2.7.8.8
   L-Serine + CDP-1,2-didodecanoylglycerol -> CMP + H+ + phosphatidylserine didodecanoyl  (cytosol)

60. CDP-diacylglycerol synthetase (n-C14:0), EC 2.7.7.41
   CTP + 1,2-ditetradecanoyl-sn-glycerol 3-phosphate <-> PPi + CDP-1,2-ditetradecanoylglycerol  (cytosol)

61. Phosphatidylglycerol synthase (n-C14:0), EC 2.7.8.5
   Glycerol-3-phosphate + CDP-1,2-ditetradecanoylglycerol <-> CMP + Phosphatidylglycerophosphate ditetradecanoyl  (cytosol)

62. Phosphatidylserine syntase (n-C14:0), EC 2.7.8.8
   L-Serine + CDP-1,2-ditetradecanoylglycerol -> CMP + H+ + phosphatidylserine ditetradecanoyl  (cytosol)

63. CDP-diacylglycerol synthetase (n-C14:1), EC 2.7.7.41
   CTP + 1,2-ditetradec-7-enoyl-sn-glycerol 3-phosphate <-> PPi + CDP-1,2-ditetradec-7-enoylglycerol  (cytosol)

64. Phosphatidylglycerol synthase (n-C14:1), EC 2.7.8.5
   Glycerol-3-phosphate + CDP-1,2-ditetradec-7-enoylglycerol <-> CMP + Phosphatidylglycerophosphate ditetradec-7-enoyl  (cytosol)

65. Phosphatidylserine syntase (n-C14:1), EC 2.7.8.8
   L-Serine + CDP-1,2-ditetradec-7-enoylglycerol -> CMP + H+ + phosphatidylserine ditetradec-7-enoyl  (cytosol)

66. CDP-diacylglycerol synthetase (n-C16:0), EC 2.7.7.41
   CTP + 1,2-dihexadecanoyl-sn-glycerol 3-phosphate <-> PPi + CDP-1,2-dihexadecanoylglycerol  (cytosol)

67. Phosphatidylglycerol synthase (n-C16:0), EC 2.7.8.5
   Glycerol-3-phosphate + CDP-1,2-dihexadecanoylglycerol -> CMP + Phosphatidylglycerophosphate dihexadecanoyl  (cytosol)

68. Phosphatidylserine syntase (n-C16:0), EC 2.7.8.8
   L-Serine + CDP-1,2-dihexadecanoylglycerol -> CMP + H+ + phosphatidylserine dihexadecanoyl  (cytosol)

69. CDP-diacylglycerol synthetase (n-C16:1), EC 2.7.7.41
   CTP + 1,2-dihexadec-9-enoyl-sn-glycerol 3-phosphate <-> PPi + CDP-1,2-dihexadec-9-enoylglycerol  (cytosol)

70. Phosphatidylglycerol synthase (n-C16:1), EC 2.7.8.5
   Glycerol-3-phosphate + CDP-1,2-dihexadec-9-enoylglycerol <-> CMP + Phosphatidylglycerophosphate dihexadec-9-enoyl  (cytosol)

71. Phosphatidylserine syntase (n-C16:1), EC 2.7.8.8
   L-Serine + CDP-1,2-dihexadec-9-enoylglycerol -> CMP + H+ + phosphatidylserine dihexadec-9-enoyl  (cytosol)

72. CDP-diacylglycerol synthetase (n-C18:0), EC 2.7.7.41
   CTP + 1,2-dioctadecanoyl-sn-glycerol 3-phosphate <-> PPi + CDP-1,2-dioctadecanoylglycerol  (cytosol)

73. Phosphatidylglycerol synthase (n-C18:0), EC 2.7.8.5
   Glycerol-3-phosphate + CDP-1,2-dioctadecanoylglycerol <-> CMP + Phosphatidylglycerophosphate dioctadecanoyl  (cytosol)

74. Phosphatidylserine syntase (n-C18:0), EC 2.7.8.8
   L-Serine + CDP-1,2-dioctadecanoylglycerol -> CMP + H+ + phosphatidylserine dioctadecanoyl  (cytosol)

75. CDP-diacylglycerol synthetase (n-C18:1), EC 2.7.7.41
   CTP + 1,2-dioctadec-11-enoyl-sn-glycerol 3-phosphate <-> PPi + CDP-1,2-dioctadec-11-enoylglycerol  (cytosol)

76. Phosphatidylglycerol synthase (n-C18:1), EC 2.7.8.5
   Glycerol-3-phosphate + CDP-1,2-dioctadec-11-enoylglycerol <-> CMP + Phosphatidylglycerophosphate dioctadec-11-enoyl  (cytosol)

77. Phosphatidylserine syntase (n-C18:1), EC 2.7.8.8
   L-Serine + CDP-1,2-dioctadec-11-enoylglycerol -> CMP + H+ + phosphatidylserine dioctadec-11-enoyl  (cytosol)

78. phosphopantothenate-cysteine ligase, EC 6.3.2.5
   CTP + L-Cysteine + 4-phosphopantothenate -> Phosphate + H+ + CDP + (R)-4'-Phosphopantothenoyl-L-cysteine  (cytosol)

79. isoheptadecanoyl-phosphatidate cytidylyltransferase, EC 2.7.7.41
   CTP + 1,2-diisoheptadecanoyl-sn-glycerol 3-phosphate <-> PPi + CDP-1,2-diisoheptadecanoylglycerol  (cytosol)

80. isoheptadecanoyl-CDPdiacylglycerol-serine O-phosphatidyltransferase, EC 2.7.8.8
   L-Serine + CDP-1,2-diisoheptadecanoylglycerol -> CMP + H+ + Diisoheptadecanoylphosphatidylserine  (cytosol)

81. isoheptadecanoyl-CDPdiacylglycerol:sn-glycerol-3-phosphate 3-phosphatidyltransferase, EC 2.7.8.5
   Glycerol-3-phosphate + CDP-1,2-diisoheptadecanoylglycerol -> CMP + Diisoheptadecanoylphosphatidylglycerophosphate  (cytosol)

82. anteisoheptadecanoyl-phosphatidate cytidylyltransferase, EC 2.7.7.41
   CTP + 1,2-dianteisoheptadecanoyl-sn-glycerol 3-phosphate <-> PPi + CDP-1,2-dianteisoheptadecanoylglycerol  (cytosol)

83. anteisoheptadecanoyl-CDPdiacylglycerol-serine O-phosphatidyltransferase, EC 2.7.8.8
   L-Serine + CDP-1,2-dianteisoheptadecanoylglycerol -> CMP + H+ + Dianteisoheptadecanoylphosphatidylserine  (cytosol)

84. anteisoheptadecanoyl-CDPdiacylglycerol:sn-glycerol-3-phosphate 3-phosphatidyltransferase, EC 2.7.8.5
   Glycerol-3-phosphate + CDP-1,2-dianteisoheptadecanoylglycerol -> CMP + Dianteisoheptadecanoylphosphatidylglycerophosphate  (cytosol)

85. isotetradecanoyl-phosphatidate cytidylyltransferase, EC 2.7.7.41
   CTP + 1,2-diisotetradecanoyl-sn-glycerol 3-phosphate <-> PPi + CDP-1,2-diisotetradecanoylglycerol  (cytosol)

86. isotetradecanoyl-CDPdiacylglycerol-serine O-phosphatidyltransferase, EC 2.7.8.8
   L-Serine + CDP-1,2-diisotetradecanoylglycerol -> CMP + H+ + Diisotetradecanoylphosphatidylserine  (cytosol)

87. isotetradecanoyl-CDPdiacylglycerol:sn-glycerol-3-phosphate 3-phosphatidyltransferase, EC 2.7.8.5
   Glycerol-3-phosphate + CDP-1,2-diisotetradecanoylglycerol -> CMP + Diisotetradecanoylphosphatidylglycerophosphate  (cytosol)

88. isopentadecanoyl-phosphatidate cytidylyltransferase, EC 2.7.7.41
   CTP + 1,2-diisopentadecanoyl-sn-glycerol 3-phosphate <-> PPi + CDP-1,2-diisopentadecanoylglycerol  (cytosol)

89. isopentadecanoyl-CDPdiacylglycerol-serine O-phosphatidyltransferase, EC 2.7.8.8
   L-Serine + CDP-1,2-diisopentadecanoylglycerol -> CMP + H+ + Diisopentadecanoylphosphatidylserine  (cytosol)

90. isopentadecanoyl-CDPdiacylglycerol:sn-glycerol-3-phosphate 3-phosphatidyltransferase, EC 2.7.8.5
   Glycerol-3-phosphate + CDP-1,2-diisopentadecanoylglycerol -> CMP + Diisopentadecanoylphosphatidylglycerophosphate  (cytosol)

91. anteisopentadecanoyl-phosphatidate cytidylyltransferase, EC 2.7.7.41
   CTP + 1,2-dianteisopentadecanoyl-sn-glycerol 3-phosphate <-> PPi + CDP-1,2-dianteisopentadecanoylglycerol  (cytosol)

92. anteisopentadecanoyl-CDPdiacylglycerol-serine O-phosphatidyltransferase, EC 2.7.8.8
   L-Serine + CDP-1,2-dianteisopentadecanoylglycerol -> CMP + H+ + Dianteisopentadecanoylphosphatidylserine  (cytosol)

93. anteisopentadecanoyl-CDPdiacylglycerol:sn-glycerol-3-phosphate 3-phosphatidyltransferase, EC 2.7.8.5
   Glycerol-3-phosphate + CDP-1,2-dianteisopentadecanoylglycerol -> CMP + Dianteisopentadecanoylphosphatidylglycerophosphate  (cytosol)

94. isohexadecanoyl-phosphatidate cytidylyltransferase, EC 2.7.7.41
   CTP + 1,2-diisohexadecanoyl-sn-glycerol 3-phosphate <-> PPi + CDP-1,2-diisohexadecanoylglycerol  (cytosol)

95. isohexadecanoyl-CDPdiacylglycerol-serine O-phosphatidyltransferase, EC 2.7.8.8
   L-Serine + CDP-1,2-diisohexadecanoylglycerol -> CMP + H+ + Diisohexadecanoylphosphatidylserine  (cytosol)

96. isohexadecanoyl-CDPdiacylglycerol:sn-glycerol-3-phosphate 3-phosphatidyltransferase, EC 2.7.8.5
   Glycerol-3-phosphate + CDP-1,2-diisohexadecanoylglycerol -> CMP + Diisohexadecanoylphosphatidylglycerophosphate  (cytosol)

97. D-xylulose-5-phosphate:thiamin diphosphate, EC 2.2.1.1, 2.2.1.3
   TPP + D-Xylulose5-phosphate <-> Glyceraldehyde3-phosphate + 2-(1,2-Dihydroxyethyl)-TPP  (cytosol)

98. D-Sedoheptulose-7-phosphate:thiamin diphosphate, EC 2.2.1.1
   TPP + Sedoheptulose7-phosphate <-> ribose-5-phosphate + 2-(1,2-Dihydroxyethyl)-TPP  (cytosol)

99. thiamin diphosphatase, extracellular, EC 3.1.3.2
   2 H2O + TPP -> 2 Phosphate + 2 H+ + Thiamin  (cytosol)

100. L-Serine hydro-lyase (adding homocysteine), EC 4.2.1.22
   H2O + Selenocystathionine -> L-Serine + Selenohomocysteine  (cytosol)

101. L-Serine hydro-lyase (adding homocysteine), EC 4.2.1.22
   L-Serine + Homocysteine -> H2O + Cystathionine  (cytosol)

102. O-Succinyl-L-homoserine succinate-lyase (adding cysteine), EC 2.5.1.48, 4.2.99.9
   Succinate + Cystathionine <-> L-Cysteine + O-Succinyl-L-homoserine  (cytosol)

103. thiazole phosphate synthesis (xylulose 5-phosphate), yeast-specific
   Glycine + H+ + L-Cysteine + D-Xylulose5-phosphate + O-Acetyl-L-homoserine -> 3 H2O + CO2 + NH3 + Pyruvate + Acetate + GABA + 4-Methyl-5--2-phosphoethyl-thiazole  (cytosol)

104. 2,3-Dihydroxybenzoate:L-serine ligase, EC 6.3.2.14
   ATP + L-Serine + 2,3-Dihydroxybenzoate -> ADP + Phosphate + H+ + 2,3-Dihydroxy-N-benzoyl-L-serine  (cytosol)

105. 2,3-Dihydroxybenzoate:L-serine ligase, EC 6.3.2.14
   ATP + L-Serine + 2,3-Dihydroxybenzoate -> PPi + AMP + 2,3-Dihydroxy-N-benzoyl-L-serine  (cytosol)

106. Phosphatidylserine syntase (Ecoli), EC 2.7.8.8
   L-Serine + CDP-diacylglycerol -> CMP + phosphatidylserine (Ecoli)  (cytosol)

107. Se-Adenosylselenohomocysteine hydrolase, EC 3.3.1.1
   H2O + Se-Adenosylselenohomocysteine <-> Adenosine + Selenohomocysteine  (cytosol)

108. (S)-Malate:oxygen oxidoreductase, EC 1.1.3.3
   O2 + L-Malate -> H2O2 + Oxaloacetate  (cytosol)

109. D-Mannose-6-phosphate ketol-isomerase, EC 5.3.1.8
   D-mannose-6-phosphate <-> D-fructose-6-phosphate  (cytosol)

110. Pyrophosphate:D-fructose-6-phosphate 1-phosphotransferase, EC 2.7.1.90
   PPi + D-fructose-6-phosphate -> Phosphate + H+ + D-fructose-1,6-bisphosphate  (cytosol)

111. D-Glucose-6-phosphate ketol-isomerase, EC 5.3.1.9
   D-glucose-6-phosphate <-> D-fructose-6-phosphate  (cytosol)

112. Benzoate,NADH:oxygen oxidoreductase (1,2-hydroxylating,, EC 1.14.12.10
   NADH + O2 + Benzoate -> NAD + CO2 + Catechol  (cytosol)

113. 6-Phospho-beta-D-glucosyl-(1,4)-D-gluxose glucohydrolase, EC 3.2.1.86
   H2O + cellobiose 6-phoshate -> D-Glucose + D-glucose-6-phosphate  (cytosol)

114. xylose isomerase, EC 5.3.1.5
   D-Glucose <-> D-Fructose  (cytosol)

115. ATP:D-fructose 6-phosphotransferase, EC 2.7.1.1, 2.7.1.4
   ATP + D-Fructose -> ADP + D-fructose-6-phosphate  (cytosol)

116. Amylomaltase (maltohexaose), EC 2.4.1.25
   Maltose + Maltohexaose <-> D-Glucose + Maltoheptaose  (cytosol)

117. D-glucose O-acetyltransferase, EC 2.3.1.79
   Acetyl-CoA + D-Glucose -> CoA + 6-Acetyl-D-glucose  (cytosol)

118. Glucokinase, EC 2.7.1.2
   ATP + D-Glucose -> ADP + beta-D-Glucose 6-phosphate  (cytosol)

119. beta-glucosidase (methyl-alpha-D-glucoside), EC 3.2.1.21
   H2O + alpha-Methyl-D-glucoside <-> D-Glucose + Methanol  (cytosol)

120. beta-glucosidase, EC 3.2.1.21
   H2O + beta-Methylglucoside <-> D-Glucose + Methanol  (cytosol)

121. Hydorogen-peroxide:hydrogen-peroxide oxidoreductase, EC 1.11.1.6, 1.11.1.7
   H2O2 + Methanol -> 2 H2O + Formaldehyde  (cytosol)

122. Protein-L-glutamate-O4-methyl-ester acylhydrolase, EC 3.1.1.61
   H2O + Protein glutamate methyl ester <-> H+ + Methanol + Protein glutamate  (cytosol)

123. S-Adenosyl-L-methionine:protein-L-glutamate O-methyltransferase, EC 2.1.1.80
   S-Adenosyl-L-methionine + Protein glutamate -> S-Adenosyl-homocysteine + Protein glutamate methyl ester  (cytosol)

124. 1L-myo-Inositol-1-phosphate lyase (isomerizing), EC 5.5.1.4
   Inositol 1-phosphate <-> D-glucose-6-phosphate  (cytosol)

125. Glycerophosphodiester glycerophosphohydrolase, EC 3.1.4.46
   H2O + Glycerophosphodiester -> Alcohol + Glycerol-3-phosphate  (cytosol)

126. thiol-containing-reductant:hydroperoxide oxidoreductase, EC 1.11.1.15
   H2O + Alcohol + R-S-S-R -> 2 RSH + ROOH  (cytosol)

127. thiol-containing-reductant:hydroperoxide oxidoreductase, EC 1.11.1.15
   2 RSH + ROOH <-> H2O + ROH + R-S-S-R  (cytosol)

128. 2-Methyl-3-oxopropanoate:NAD+ oxidoreductase (CoA-propanoylating), EC 1.2.1.27
   NAD + CoA + 3-Oxo-2-methylpropanoate -> NADH + CO2 + Propionyl-CoA  (cytosol)

129. Glycerone phosphate phosphohydrolase (alkaline optimum), EC 3.1.3.1
   H2O + Glycerone-phosphate -> Phosphate + H+ + Glycerone  (cytosol)

130. Dethiobiotin:sulfur sulfurtransferase, EC 2.8.1.6
   2 S + Dethiobiotin -> BIOT + H2S  (cytosol)

131. Biotin:apo-[acetyl-CoA:carbondioxide ligase (ADP-forming)] ligase, EC 6.3.4.15
   ATP + H+ + BIOT + Apo-[acetyl-CoA carboxylase] -> PPi + AMP + Holo-[acetyl-CoA carboxylase]  (cytosol)

132. protein N6-(octanoyl)lysine:sulfur sulfurtransferase, EC 2.8.1.8
   2 S-Adenosyl-L-methionine + 2 H2S + Protein N6-(octanoyl)lysine -> 2 L-Methionine + 2 5'-Deoxyadenosine + Protein N6-(lipoyl)lysine  (cytosol)

133. Formate acetyltransferase-glycine, EC 1.97.1.4
   S-Adenosyl-L-methionine + Dihydroflavodoxin + [Formate C-acetyltransferase]-glycine <-> L-Methionine + 5'-Deoxyadenosine + Flavodoxin semiquinone + [Formate C-acetyltransferase]-glycin-2-yl radical  (cytosol)

134. L-methionine:thioredoxin-disulfide S-oxidoreductase, EC 1.8.4.11, 1.8.4.13
   H2O + L-Methionine + trdox <-> trdrd + L-Methionine (S)-S-oxide  (cytosol)

135. APSPTi, EC 1.8.4.10
   APS + trdrd -> AMP + Sulfite + trdox  (cytosol)

136. Hydrogen-sulfide:ferredoxin oxidoreductase, EC 1.8.7.1
   7 H+ + Sulfite + 3 Reducedferredoxin -> 3 H2O + H2S + 3 Oxidizedferredoxin  (cytosol)

137. Reduced ferredoxin:H+ oxidoreductase, EC 1.12.7.2
   2 Oxidizedferredoxin + H2 -> 2 H+ + 2 Reducedferredoxin  (cytosol)

138. L-Glutamate:ferredoxin oxidoreductase (transaminating), EC 1.4.7.1
   2 L-Glutamate + Oxidizedferredoxin <-> 2-Oxoglutarate + L-Glutamine + 2 H+ + Reducedferredoxin  (cytosol)

139. 2-oxoglutarate:[dihydrolipoyllysine-residue, EC 1.2.4.2
   2-Oxoglutarate + H+ + Lipoamide -> CO2 + S-Succinyldihydrolipoamide  (cytosol)

140. dTDP-4-acetamido-4,6-dideoxy-D-glucose:2-oxoglutarate, EC 2.6.1.33
   CoA + 2-Oxoglutarate + H+ + dTDP-4-acetamido-4,6-dideoxy-D-glucose <-> Acetyl-CoA + L-Glutamate + dTDP-4-oxo-6-deoxy-D-glucose  (cytosol)

141. Acetyl-CoA:maltose O-acetyltransferase, EC 2.3.1.79
   Acetyl-CoA + Maltose -> CoA + Acetyl-maltose  (cytosol)

142. Acetyl-CoA:kanamycin-B N6'-acetyltransferase, EC 2.3.1.82
   Acetyl-CoA + Bekanamycin -> CoA + H+ + N6'-Acetylkanamycin-B  (cytosol)

143. Acyl-CoA:beta-D-galactoside 6-acetyltransferase, EC 2.3.1.18
   Acetyl-CoA + beta-D-Galactoside -> CoA + 6-Acetyl-beta-D-galactoside  (cytosol)

144. Acetyl-CoA:carbon-dioxide ligase (ADP-forming), EC 6.4.1.2
   Acetyl-CoA + Carboxybiotin-carboxyl-carrier protein -> Malonyl-CoA + Holo-[carboxylase]  (cytosol)

145. fatty acyl-CoA synthase (n-C8:0CoA), lumped reaction, EC 2.3.1.86
   6 NADPH + Acetyl-CoA + 9 H+ + 3 Malonyl-CoA -> 3 H2O + 6 NADP + 3 CoA + 3 CO2 + Octanoyl-CoA  (cytosol)

146. fatty acyl-CoA synthase (n-C10:0CoA), EC 2.3.1.86
   2 NADPH + 3 H+ + Malonyl-CoA + Octanoyl-CoA -> H2O + 2 NADP + CoA + CO2 + Decanoyl-CoA  (cytosol)

147. fatty-acyl-CoA synthase (n-C12:0CoA), EC 2.3.1.86
   2 NADPH + 3 H+ + Malonyl-CoA + Decanoyl-CoA -> H2O + 2 NADP + CoA + CO2 + Lauroyl-CoA  (cytosol)

148. fatty-acyl-CoA synthase (n-C14:0CoA), EC 2.3.1.86
   2 NADPH + 3 H+ + Malonyl-CoA + Lauroyl-CoA -> H2O + 2 NADP + CoA + CO2 + Myristoyl-CoA  (cytosol)

149. tetradecanoyl-ACP:[acyl-carrier-protein] transferase, EC 2.3.1.1
   CoA + Myristoyl-ACP <-> Myristoyl-CoA + ACP  (cytosol)

150. fatty-acyl-CoA synthase (n-C16:0CoA), EC 2.3.1.86
   2 NADPH + 3 H+ + Malonyl-CoA + Myristoyl-CoA -> H2O + 2 NADP + CoA + CO2 + Palmitoyl-CoA  (cytosol)

151. fatty-acyl-CoA synthase (n-C18:0CoA), EC 2.3.1.86
   2 NADPH + 3 H+ + Malonyl-CoA + Palmitoyl-CoA -> H2O + 2 NADP + CoA + CO2 + strcoa  (cytosol)

152. stearoyl-CoA desaturase (n-C18:0CoA -> n-C18:1CoA), EC 1.14.19.1
   NADPH + O2 + H+ + strcoa -> 2 H2O + NADP + Octadecenoyl-CoA  (cytosol)

153. Octadecenoyl-coa cis-trans isomerization, EC 5.3.3.8
   Octadecenoyl-CoA <-> (2E)-Octadecenoyl-CoA  (cytosol)

154. 3-hydroxyacyl-CoA dehydratase (3-hydroxyoctadecanoyl-CoA), EC 4.2.1.17
   H2O + (2E)-Octadecenoyl-CoA -> (S)-3-Hydroxyoctadecanoyl-CoA  (cytosol)

155. 3-hydroxyacyl-CoA dehydrogenase (3-oxooctadecanoyl-CoA), EC 1.1.1.35
   NAD + (S)-3-Hydroxyoctadecanoyl-CoA <-> NADH + H+ + 3-Oxostearoyl-CoA  (cytosol)

156. 3-ketoacyl-CoA thiolase, EC 2.3.1.16
   CoA + 3-Oxostearoyl-CoA -> Acetyl-CoA + Palmitoyl-CoA  (cytosol)

157. Spermidine acetyltransferase (N8), EC 2.3.1.57
   Acetyl-CoA + Spermidine -> CoA + H+ + N8-Acetylspermidine  (cytosol)

158. Spermidine acetyltransferase (spermine), EC 2.3.1.57
   2 Acetyl-CoA + Spermine -> 2 CoA + 2 H+ + N1,N12-Diacetylspermine  (cytosol)

159. Acetyl-CoA:histone acetyltransferase, EC 2.3.1.48
   Acetyl-CoA + Histone-L-lysine -> CoA + Acetylhistone  (cytosol)

160. acetyl-CoA:phosphinothricin N-acetyltransferase, EC 2.3.1.183
   Acetyl-CoA + Phosphinothricin <-> CoA + N-Acetylphinothricin  (cytosol)

161. Palmitoyl-CoA desaturase (n-C16:0CoA -> n-C16:1CoA), EC 1.14.19.1
   NADPH + O2 + H+ + Palmitoyl-CoA -> 2 H2O + NADP + Hexadecenoyl-CoA  (cytosol)

162. hexadecenoyl-coa cis-trans isomerization, EC 5.3.3.8
   Hexadecenoyl-CoA <-> (2E)-Hexadecenoyl-CoA  (cytosol)

163. palmitoyl-1-acylglycerol-3-phosphate O-acyltransferase, EC 2.3.1.51
   Palmitoyl-CoA + 1-hexadecanoyl-sn-glycerol 3-phosphate -> CoA + 1,2-dihexadecanoyl-sn-glycerol 3-phosphate  (cytosol)

164. Phospholipase A2 (phosphatidate, n-C16:0) (periplasm), EC 3.1.1.4
   H2O + 1,2-dihexadecanoyl-sn-glycerol 3-phosphate -> H+ + Palmitate + 1-hexadecanoyl-sn-glycerol 3-phosphate  (cytosol)

165. 2-acyl-glycerophospho-ethanolamine acyltransferase (n-C16:0), EC 2.3.1.40
   ATP + H+ + Palmitate + 2-Acyl-sn-glycero-3-phosphoethanolamine (n-C16:0) -> PPi + AMP + phosphatidylethanolamine dihexadecanoyl  (cytosol)

166. Phospholipase A2 (phosphatidylethanolamine, n-C16:0) (periplasm), EC 3.1.1.4
   H2O + phosphatidylethanolamine dihexadecanoyl -> H+ + Palmitate + 1-Acyl-sn-glycero-3-phosphoethanolamine hexadecanoyl  (cytosol)

167. 2-acyl-glycerophospho-glycerol acyltransferase (n-C16:0), EC 2.3.1.40
   ATP + H+ + Palmitate + 2-Acyl-sn-glycero-3-phosphoglycerol hexadecanoyl -> PPi + AMP + Phosphatidylglycerol dihexadecanoyl  (cytosol)

168. Phospholipase A2 (phosphatidylglycerol, n-C16:0) (periplasm), EC 3.1.1.4
   H2O + Phosphatidylglycerol dihexadecanoyl -> H+ + Palmitate + 1-Acyl-sn-glycero-3-phosphoglycerol hexadecanoyl  (cytosol)

169. acyl-[acyl-carrier-protein] synthetase  (n-C16:0), EC 6.2.1.20
   ATP + H+ + Palmitate + ACP <-> PPi + AMP + Palmitoyl-ACP  (cytosol)

170. 1-hexadecanoyl-sn-glycerol 3-phosphate O-acyltransferase (n-C16:0), EC 2.3.1.51
   Palmitoyl-ACP + 1-hexadecanoyl-sn-glycerol 3-phosphate -> ACP + 1,2-dihexadecanoyl-sn-glycerol 3-phosphate  (cytosol)

171. acyl-[acyl-carrier-protein] synthetase (n-C14:0), EC 6.2.1.20
   ATP + H+ + Myristic acid + ACP <-> PPi + AMP + Myristoyl-ACP  (cytosol)

172. 1-tetradecanoyl-sn-glycerol 3-phosphate O-acyltransferase (n-C14:0), EC 2.3.1.51
   Myristoyl-ACP + 1-tetradecanoyl-sn-glycerol 3-phosphate -> ACP + 1,2-ditetradecanoyl-sn-glycerol 3-phosphate  (cytosol)

173. acyl-[acyl-carrier-protein] synthetase  (n-C14:1), EC 6.2.1.20
   ATP + H+ + ACP + tetradecenoate <-> PPi + AMP + Tetradecenoyl-ACP  (cytosol)

174. 1-tetradec-7-enoyl-sn-glycerol 3-phosphate O-acyltransferase (n-C14:1), EC 2.3.1.51
   Tetradecenoyl-ACP + 1-tetradec-7-enoyl-sn-glycerol 3-phosphate <-> ACP + 1,2-ditetradec-7-enoyl-sn-glycerol 3-phosphate  (cytosol)

175. acyl-[acyl-carrier-protein] synthetase  (n-C16:1), EC 6.2.1.20
   ATP + H+ + ACP + hexadecenoate <-> PPi + AMP + Hexadecenoyl-ACP  (cytosol)

176. 1-hexadec-7-enoyl-sn-glycerol 3-phosphate O-acyltransferase (n-C16:1), EC 2.3.1.51
   Hexadecenoyl-ACP + 1-hexadec-9-enoyl-sn-glycerol 3-phosphate -> ACP + 1,2-dihexadec-9-enoyl-sn-glycerol 3-phosphate  (cytosol)

177. acyl-[acyl-carrier-protein] synthetase  (n-C18:1), EC 6.2.1.20
   ATP + H+ + ACP + octadecenoate -> PPi + AMP + Octadecenoyl-ACP  (cytosol)

178. 1-octadec-7-enoyl-sn-glycerol 3-phosphate O-acyltransferase (n-C18:1), EC 2.3.1.51
   Octadecenoyl-ACP + 1-octadec-11-enoyl-sn-glycerol 3-phosphate <-> ACP + 1,2-dioctadec-11-enoyl-sn-glycerol 3-phosphate  (cytosol)

179. acyl-[acyl-carrier-protein] synthetase  (n-C12:0), EC 6.2.1.20
   ATP + H+ + ddca + ACP <-> PPi + AMP + Dodecanoyl-ACP  (cytosol)

180. 1-tetradecanoyl-sn-glycerol 3-phosphate O-acyltransferase (n-C12:0), EC 2.3.1.51
   Dodecanoyl-ACP + 1-dodecanoyl-sn-glycerol 3-phosphate -> ACP + 1,2-didodecanoyl-sn-glycerol 3-phosphate  (cytosol)

181. acyl-[acyl-carrier-protein] synthetase  (n-C8:0), EC 6.2.1.20
   ATP + H+ + octanoate + ACP <-> PPi + AMP + Octanoyl-ACP  (cytosol)

182. Phospholipase A2 (phosphatidate, n-C12:0) (periplasm), EC 3.1.1.4
   H2O + 1,2-didodecanoyl-sn-glycerol 3-phosphate -> H+ + ddca + 1-dodecanoyl-sn-glycerol 3-phosphate  (cytosol)

183. 2-acyl-glycerophospho-ethanolamine acyltransferase (n-C12:0), EC 2.3.1.40
   ATP + H+ + ddca + 2-Acyl-sn-glycero-3-phosphoethanolamine dodecanoyl -> PPi + AMP + phosphatidylethanolamine didodecanoyl  (cytosol)

184. Phospholipase A2 (phosphatidylethanolamine, n-C12:0) (periplasm), EC 3.1.1.4
   H2O + phosphatidylethanolamine didodecanoyl -> H+ + ddca + 1-Acyl-sn-glycero-3-phosphoethanolamine dodecanoyl  (cytosol)

185. 2-acyl-glycerophospho-glycerol acyltransferase (n-C12:0), EC 2.3.1.40
   ATP + H+ + ddca + 2-Acyl-sn-glycero-3-phosphoglycerol dodecanoyl -> PPi + AMP + Phosphatidylglycerol didodecanoyl  (cytosol)

186. Phospholipase A2 (phosphatidylglycerol, n-C12:0) (periplasm), EC 3.1.1.4
   H2O + Phosphatidylglycerol didodecanoyl -> H+ + ddca + 1-Acyl-sn-glycero-3-phosphoglycerol dodecanoyl  (cytosol)

187. fatty-acid-CoA ligase (dodecanoate transport via vectoral Co-A coupling), EC 6.2.1.3
   ATP + CoA + H+ + ddca -> PPi + AMP + Lauroyl-CoA  (cytosol)

188. Lysophospholipase L1 (2-acylglycerophosphoglycerol, n-C12:0) (periplasm), EC 3.1.1.5
   H2O + 1-Acyl-sn-glycero-3-phosphoglycerol dodecanoyl -> H+ + ddca + Glycerophosphoglycerol  (cytosol)

189. Glycerophosphodiester phosphodiesterase (Glycerophosphoglycerol), EC 3.1.4.46
   H2O + Glycerophosphoglycerol -> Glycerol-3-phosphate + Glycerol  (cytosol)

190. Glycerol hydro-lyase, EC 4.2.1.30
   Glycerol -> H2O + Lactaldehyde  (cytosol)

191. Propane-1,2-diol:NAD+ 1-oxidoreductase, EC 1.1.1.21
   NADPH + H+ + Lactaldehyde -> NADP + 1,2-Propanediol  (cytosol)

192. Lysophospholipase L1 (2-acylglycerophosphoethanolamine, n-C12:0) (periplasm), EC 3.1.1.5
   H2O + 1-Acyl-sn-glycero-3-phosphoethanolamine dodecanoyl -> H+ + Glycerophosphoethanolamine + ddca  (cytosol)

193. Lysophospholipase L1 (2-acylglycerophosphotidate, n-C12:0) (periplasm), EC 3.1.1.5
   H2O + 1-dodecanoyl-sn-glycerol 3-phosphate -> H+ + Glycerol-3-phosphate + ddca  (cytosol)

194. Phospholipase A2 (phosphatidate, n-C18:1) (periplasm), EC 3.1.1.4
   H2O + 1,2-dioctadec-11-enoyl-sn-glycerol 3-phosphate -> H+ + octadecenoate + 1-octadec-11-enoyl-sn-glycerol 3-phosphate  (cytosol)

195. 2-acyl-glycerophospho-ethanolamine acyltransferase (n-C18:1), EC 2.3.1.40
   ATP + H+ + octadecenoate + 2-Acyl-sn-glycero-3-phosphoethanolamine octadec-11-enoyl -> PPi + AMP + phosphatidylethanolamine dioctadec-11-enoyl  (cytosol)

196. cyclopropane fatty acid synthase (Phosphatidylethanolamine, n-C18:0), EC 2.1.1.79
   2 S-Adenosyl-L-methionine + phosphatidylethanolamine dioctadec-11-enoyl -> 2 S-Adenosyl-homocysteine + 3 H+ + cyclopropane phosphatidylethanolamine dioctadec-11,12-cyclo-anoyl  (cytosol)

197. Phospholipase A2 (phosphatidylethanolamine, n-C18:1) (periplasm), EC 3.1.1.4
   H2O + phosphatidylethanolamine dioctadec-11-enoyl -> H+ + L-2-Lysophosphatidylethanolamine + octadecenoate  (cytosol)

198. Lysophospholipase L1 (2-acylglycerophosphoethanolamine, n-C18:0) (periplasm), EC 3.1.1.5
   H2O + H+ + L-2-Lysophosphatidylethanolamine -> Glycerophosphoethanolamine + ocdca  (cytosol)

199. 2-acyl-glycerophospho-ethanolamine acyltransferase (n-C18:0), EC 2.3.1.40
   ATP + H+ + ocdca + 2-Acyl-sn-glycero-3-phosphoethanolamine (n-C18:0) -> PPi + AMP + phosphatidylethanolamine dioctadecanoyl  (cytosol)

200. Phospholipase A2 (phosphatidylethanolamine, n-C18:0) (periplasm), EC 3.1.1.4
   H2O + phosphatidylethanolamine dioctadecanoyl <-> 3 H+ + ocdca + L-2-Lysophosphatidylethanolamine  (cytosol)

201. 2-acyl-glycerophospho-glycerol acyltransferase (n-C18:0), EC 2.3.1.40
   ATP + H+ + ocdca + 2-Acyl-sn-glycero-3-phosphoglycerol octadecanoyl -> PPi + AMP + Phosphatidylglycerol dioctadecanoyl  (cytosol)

202. Phospholipase A2 (phosphatidylglycerol, n-C18:0) (periplasm), EC 3.1.1.4
   H2O + Phosphatidylglycerol dioctadecanoyl -> H+ + ocdca + 1-Acyl-sn-glycero-3-phosphoglycerol octadecanoyl  (cytosol)

203. fatty-acid-CoA ligase (octadecanoate transport via vectoral Co-A coupling), EC 6.2.1.3
   ATP + CoA + H+ + ocdca -> PPi + AMP + strcoa  (cytosol)

204. stearoyl-1-acylglycerol-3-phosphate O-acyltransferase, EC 2.3.1.51
   strcoa + 1-octadecanoyl-sn-glycerol 3-phosphate -> CoA + 1,2-dioctadecanoyl-sn-glycerol 3-phosphate  (cytosol)

205. Phospholipase A2 (phosphatidate, n-C18:0) (periplasm), EC 3.1.1.4
   H2O + 1,2-dioctadecanoyl-sn-glycerol 3-phosphate -> H+ + ocdca + 1-octadecanoyl-sn-glycerol 3-phosphate  (cytosol)

206. 1-octadecanoyl-sn-glycerol 3-phosphate O-acyltransferase (n-C18:0), EC 2.3.1.51
   Octadecanoyl-ACP + 1-octadecanoyl-sn-glycerol 3-phosphate -> ACP + 1,2-dioctadecanoyl-sn-glycerol 3-phosphate  (cytosol)

207. Lysophospholipase L1 (2-acylglycerophosphotidate, n-C18:0) (periplasm), EC 3.1.1.5
   H2O + 1-octadecanoyl-sn-glycerol 3-phosphate -> H+ + Glycerol-3-phosphate + ocdca  (cytosol)